Cysteine Metabolism in Actinoplanes utahensis NRRL 12052
Subsystem of EMBL GEMs Actinoplanes utahensis NRRL 12052, a genome-scale metabolic model of Actinoplanes utahensis NRRL 12052. It holds 12 reactions and 21 genes.
The model file names no subsystems; reactions are grouped by the subsystem or pathway that their identifiers have in BiGG, VMH, KEGG or MetaCyc, so a group may be only a fragment of its pathway.

1. Alanyl aminopeptidase (cys-gly) (AMPTASECG), EC 3.4.13.18
   Cys-Gly + H2O → L-Cysteine + Glycine  (cytosol)
   Genes: WP_043525477.1 or WP_043528039.1 or WP_084000167.1

2. Cysteine synthase  Thiosulfate (AHSERL4), EC 2.5.1.47, 2.5.1.49, 4.2.99.8
   O-Acetyl-L-serine + Reduced thioredoxin + Thiosulfate ⇌ Acetate + L-Cysteine + H+ + Sulfite + Oxidized thioredoxin  (cytosol)
   Genes: WP_043524298.1

3. Cysteine Desulfhydrase (CYSDS), EC 4.4.1.8
   L-Cysteine + H2O → Hydrogen sulfide + Ammonium + Pyruvate  (cytosol)
   Genes: WP_043523308.1

4. Cysteine synthase (CYSS), EC 2.5.1.65
   O-Acetyl-L-serine + Hydrogen sulfide → Acetate + L-Cysteine + H+  (cytosol)
   Genes: WP_043521728.1 or WP_043521935.1 or WP_043522900.1 or WP_043523611.1 or WP_043524298.1

5. Cysteine synthase (CYSS_2), EC 2.5.1.47, 2.5.1.65
   O-Acetyl-L-serine + Hydrogen sulfide → Acetate + L-Cysteine  (cytosol)
   Genes: WP_043524298.1

6. Sulfate adenyltransferase (SADT2), EC 2.7.7.4
   ATP + GTP + H2O + Sulfate → Adenosine 5'-phosphosulfate + GDP + Phosphate + Diphosphate  (cytosol)
   Genes: WP_043531101.1 or (WP_043533356.1 and WP_043533358.1)

7. Adenylyl-sulfate kinase (ADSK), EC 2.7.1.25
   Adenosine 5'-phosphosulfate + ATP → ADP + H+ + 3'-Phosphoadenylyl sulfate  (cytosol)
   Genes: WP_043522142.1 or WP_043529062.1 or (WP_043533356.1 and WP_043533358.1)

8. Phosphoadenylyl-sulfate reductase (thioredoxin) (PAPSR), EC 1.8.4.8
   3'-Phosphoadenylyl sulfate + Reduced thioredoxin → 2 H+ + Adenosine 3',5'-bisphosphate + Sulfite + Oxidized thioredoxin  (cytosol)
   Genes: WP_043524651.1 or WP_043524675.1 or WP_043533297.1

9. 3',5'-bisphosphate nucleotidase (BPNT), EC 3.1.3.7
   H2O + Adenosine 3',5'-bisphosphate → AMP + Phosphate  (cytosol)
   Genes: WP_043533694.1 or WP_052164611.1

10. Serine O-acetyltransferase (SERAT), EC 2.3.1.30
   Acetyl-CoA + L-Serine ⇌ O-Acetyl-L-serine + CoA  (cytosol)
   Genes: WP_083998786.1

11. O-acetyl-L-serine sulfhydrylase (SLCYSS), EC 2.5.1.47
   O-Acetyl-L-serine + Thiosulfate → Acetate + S-Sulfo-L-cysteine  (cytosol)
   Genes: WP_043521728.1 or WP_043523611.1 or WP_043524298.1 or WP_043533226.1

12. S-sulfo-L-cysteine sulfite lyase (SCYSSL)
   2 Reduced glutathione + S-Sulfo-L-cysteine → L-Cysteine + Oxidized glutathione + H+ + Sulfite  (cytosol)

Genes: WP_043522142.1, WP_043529062.1, WP_043533356.1, WP_043533358.1, WP_043524298.1, WP_043525477.1, WP_043528039.1, WP_084000167.1, WP_043533694.1, WP_052164611.1, WP_043523308.1, WP_043521728.1, WP_043521935.1, WP_043522900.1, WP_043523611.1, WP_043524651.1, WP_043524675.1, WP_043533297.1, WP_043531101.1, WP_083998786.1, WP_043533226.1